L-valine degradation in Shimia litoralis

Class: Amino-acid degradation. Proteins placed by automatic annotation (unreviewed entries).

Member: 3-hydroxyisobutyrate dehydrogenase (EC 1.1.1.31). Genes: mmsB (FAP39_08860, A0A4U7N5Q9)
  3-hydroxy-2-methylpropanoate + NAD(+) = 2-methyl-3-oxopropanoate + NADH + H(+) [RHEA:17681]
